23S rRNA modification in Phytobacter MRY16-398

Genome GCF_003925915.1 (Gammaproteobacteria); 10 of 12 orthologous groups present.

- RlmE, 23S rRNA U2552 (ribose-2'-O)-methylase RlmE/FtsJ (COG0293; EC 2.1.1.166): MRY16398_RS03005 (WP_039077471.1, 209 aa)
- RlmF, 23S rRNA A1618 N6-methylase RlmF (COG3129; EC 2.1.1.181): MRY16398_RS20155 (WP_125125074.1, 320 aa)
- RlmH, 23S rRNA pseudoU1915 N3-methylase RlmH (COG1576; EC 2.1.1.177): MRY16398_RS20900 (WP_041852135.1, 155 aa)
- RlmJ, 23S rRNA A2030 N6-methylase RlmJ (COG2961; EC 2.1.1.266): MRY16398_RS01370 (WP_041851280.1, 280 aa)
- RlmK, 23S rRNA G2069 N7-methylase RlmK or C1962 C5-methylase RlmI (COG1092; EC 2.1.1.264): MRY16398_RS18950 (WP_110294709.1, 403 aa), MRY16398_RS19050 (WP_039078577.1, 702 aa)
- RlmL, 23S rRNA G2445 N2-methylase RlmL (COG0116; EC 2.1.1.173): MRY16398_RS19050 (WP_039078577.1, 702 aa)
- RlmM, 23S rRNA C2498 (ribose-2'-O)-methylase RlmM (COG2933; EC 2.1.1.186): MRY16398_RS05110 (WP_079498499.1, 366 aa)
- RlmN, 23S rRNA A2503 and tRNA A37 adenine C2-methylase RlmN (COG0820; EC 2.1.1.192): MRY16398_RS06995 (WP_039079666.1, 388 aa)
- RlhA, 23S rRNA C2501 and tRNA U34 5'-hydroxylation protein RlhA/YrrN/YrrO (COG0826): MRY16398_RS03110 (WP_071194449.1, 292 aa), MRY16398_RS03115 (WP_125123818.1, 331 aa), MRY16398_RS08990 (WP_125124191.1, 453 aa), MRY16398_RS15080 (WP_039079157.1, 654 aa)
- RluA, 23S rRNA- or tRNA-specific pseudouridine synthase RluA (COG0564; EC 5.4.99.28;EC 5.4.99.29): MRY16398_RS05155 (WP_039077082.1, 260 aa), MRY16398_RS06250 (WP_039077551.1, 326 aa), MRY16398_RS10900 (WP_041851732.1, 318 aa), MRY16398_RS12545 (WP_107223131.1, 232 aa), MRY16398_RS24310 (WP_125125345.1, 219 aa)
Not found in this genome: MrnC (COG1939), YhaM (COG3481)
